MapMan bin: Redox homeostasis > tocopherol biosynthesis
Species: Triticum turgidum
Database: MapMan bin assignment (PLAZA 5.0)
Identifier: 10.6
Parent bin: Redox homeostasis
Child terms with annotated genes: Redox homeostasis > tocopherol biosynthesis > 4-hydroxyphenylpyruvate dioxygenase (HPPD) (3); Redox homeostasis > tocopherol biosynthesis > homogentisate phytyltransferase (VTE2/HPT) (4); Redox homeostasis > tocopherol biosynthesis > MPBQ-methyltransferase (VTE3) (6); Redox homeostasis > tocopherol biosynthesis > tocopherol cyclase (VTE1/TC) (2); Redox homeostasis > tocopherol biosynthesis > gamma-tocopherol methyltransferase (VTE4/TMT) (2); Redox homeostasis > tocopherol biosynthesis > phytol kinase (VTE5) (6); Redox homeostasis > tocopherol biosynthesis > phytyl-phosphate kinase (VTE6) (1)

Redox homeostasis > tocopherol biosynthesis > 4-hydroxyphenylpyruvate dioxygenase (HPPD) (3):
TRITD1Av1G002880, TRITD6Bv1G061930, TRITD6Av1G049270

Redox homeostasis > tocopherol biosynthesis > homogentisate phytyltransferase (VTE2/HPT) (4):
TRITD7Av1G258990, TRITD7Av1G265030, TRITD7Bv1G209380, TRITD7Bv1G216380

Redox homeostasis > tocopherol biosynthesis > MPBQ-methyltransferase (VTE3) (6):
TRITD6Av1G152630, TRITD5Av1G015320, TRITD4Bv1G003110, TRITD5Bv1G014320, TRITD4Av1G202330, TRITD6Bv1G138850

Redox homeostasis > tocopherol biosynthesis > tocopherol cyclase (VTE1/TC) (2):
TRITD1Av1G143230, TRITD1Bv1G135680

Redox homeostasis > tocopherol biosynthesis > gamma-tocopherol methyltransferase (VTE4/TMT) (2):
TRITD6Av1G170960, TRITD6Bv1G157900

Redox homeostasis > tocopherol biosynthesis > phytol kinase (VTE5) (6):
TRITD3Bv1G198910, TRITD3Bv1G198900, TRITD5Bv1G097790, TRITD5Av1G114350, TRITD2Av1G284050, TRITD3Av1G214530

Redox homeostasis > tocopherol biosynthesis > phytyl-phosphate kinase (VTE6) (1):
TRITD3Bv1G167620
